UDP-alpha-D-glucuronate biosynthesis in Candidatus Formimonas warabiya

Class: Nucleotide-sugar biosynthesis. Proteins placed by automatic annotation (unreviewed entries).

Sub-pathway: UDP-alpha-D-glucuronate from UDP-alpha-D-glucose
Step 1 of 1: UDP-glucose 6-dehydrogenase (EC 1.1.1.22). Genes: DCMF_11900 (A0A3G1KSE5), DCMF_25840 (A0A3G1KZ08)
  UDP-alpha-D-glucose + 2 NAD(+) + H2O = UDP-alpha-D-glucuronate + 2 NADH + 3 H(+) [RHEA:23596]
